Pathway: Terpenoid backbone biosynthesis - Desmodus rotundus (common vampire bat)
KEGG pathway dro00900
Organism: Desmodus rotundus (common vampire bat) (Eukaryotes > Animals > Mammals > Chiroptera)
Genes are placed on KEGG's reference pathway by orthology. The organism may not use every step.
Class: Metabolism > Metabolism of terpenoids and polyketides

C5 isoprenoid biosynthesis, mevalonate pathway (module M00095, complete in this genome)
Step 1: Acetyl-CoA <=> Acetoacetyl-CoA. 2 Acetyl-CoA <=> CoA + Acetoacetyl-CoA (R00238, EC 2.3.1.9). Catalysed by acetyl-CoA C-acetyltransferase: ACAT2 (112297158), ACAT1 (112314196).
Step 2: Acetoacetyl-CoA + Acetyl-CoA => (S)-3-Hydroxy-3-methylglutaryl-CoA. (S)-3-Hydroxy-3-methylglutaryl-CoA + CoA <=> Acetyl-CoA + H2O + Acetoacetyl-CoA (R01978, EC 2.3.3.10). Catalysed by hydroxymethylglutaryl-CoA synthase: HMGCS2 (112313793), HMGCS1 (112315296).
Step 3: (S)-3-Hydroxy-3-methylglutaryl-CoA => (R)-Mevalonate. (R)-Mevalonate + CoA + 2 NADP+ <=> (S)-3-Hydroxy-3-methylglutaryl-CoA + 2 NADPH + 2 H+ (R02082, EC 1.1.1.34). Catalysed by hydroxymethylglutaryl-CoA reductase (NADPH): HMGCR (112307523).
Step 4: (R)-Mevalonate => (R)-5-Phosphomevalonate. ATP + (R)-Mevalonate <=> ADP + (R)-5-Phosphomevalonate (R02245, EC 2.7.1.36). Catalysed by mevalonate kinase: MVK (112310784).
Step 5: (R)-5-Phosphomevalonate => (R)-5-Diphosphomevalonate. ATP + (R)-5-Phosphomevalonate <=> ADP + (R)-5-Diphosphomevalonate (R03245, EC 2.7.4.2). Catalysed by phosphomevalonate kinase: PMVK (112314326).
Step 6: (R)-5-Diphosphomevalonate => Isopentenyl diphosphate. ATP + (R)-5-Diphosphomevalonate <=> ADP + Orthophosphate + Isopentenyl diphosphate + CO2 (R01121, EC 4.1.1.33). Catalysed by diphosphomevalonate decarboxylase: MVD (112300692).
Step 7: Isopentenyl diphosphate <=> Dimethylallyl diphosphate (R01123, EC 5.3.3.2). Catalysed by isopentenyl-diphosphate Delta-isomerase: IDI1 (112323097).

C10-C20 isoprenoid biosynthesis, non-plant eukaryotes (module M00367, complete in this genome)
Step 1: Dimethylallyl diphosphate + Isopentenyl diphosphate => Geranyl diphosphate. Dimethylallyl diphosphate + Isopentenyl diphosphate <=> Diphosphate + Geranyl diphosphate (R01658, EC 2.5.1.1). Catalysed by farnesyl diphosphate synthase: FDPS (112316896); geranylgeranyl diphosphate synthase, type III: GGPS1 (112306046).
Step 2: Geranyl diphosphate + Isopentenyl diphosphate => trans,trans-Farnesyl diphosphate. Geranyl diphosphate + Isopentenyl diphosphate <=> Diphosphate + trans,trans-Farnesyl diphosphate (R02003, EC 2.5.1.10). Catalysed by farnesyl diphosphate synthase: FDPS; geranylgeranyl diphosphate synthase, type III: GGPS1.
Step 3: trans,trans-Farnesyl diphosphate + Isopentenyl diphosphate => Geranylgeranyl diphosphate. trans,trans-Farnesyl diphosphate + Isopentenyl diphosphate <=> Diphosphate + Geranylgeranyl diphosphate (R02061, EC 2.5.1.29). Catalysed by geranylgeranyl diphosphate synthase, type III: GGPS1.

Further reactions
- trans,trans-Farnesyl diphosphate => ditrans,polycis-Polyprenyl diphosphate. trans,trans-Farnesyl diphosphate + n Isopentenyl diphosphate <=> ditrans,polycis-Polyprenyl diphosphate + n Diphosphate (R05556, EC 2.5.1.87). Catalysed by ditrans,polycis-polyprenyl diphosphate synthase: DHDDS (112299245); dehydrodolichyl diphosphate syntase complex subunit NUS1: NUS1 (112297035).
- trans,trans-Farnesyl diphosphate => all-trans-Decaprenyl diphosphate. trans,trans-Farnesyl diphosphate + 7 Isopentenyl diphosphate <=> all-trans-Decaprenyl diphosphate + 7 Diphosphate (R09249, EC 2.5.1.91). Catalysed by decaprenyl-diphosphate synthase subunit 1: PDSS1 (112319304); decaprenyl-diphosphate synthase subunit 2: PDSS2 (112296992).
- trans,trans-Farnesyl diphosphate => S-Farnesyl protein. trans,trans-Farnesyl diphosphate + Protein-cysteine <=> S-Farnesyl protein + Diphosphate (R09844, EC 2.5.1.58). Catalysed by protein farnesyltransferase subunit beta: FNTB (112312008); protein farnesyltransferase/geranylgeranyltransferase type-1 subunit alpha: FNTA (112321491).
- S-Farnesyl protein => Protein C-terminal S-farnesyl-L-cysteine. S-Farnesyl protein + H2O <=> Protein C-terminal S-farnesyl-L-cysteine + Peptide (R09845, EC 3.4.24.84). Catalysed by STE24 endopeptidase: ZMPSTE24 (112299392); intramembrane prenyl-peptidase: RCE1 (112317056).
- Protein C-terminal S-farnesyl-L-cysteine => Protein C-terminal S-farnesyl-L-cysteine methyl ester. S-Adenosyl-L-methionine + Protein C-terminal S-farnesyl-L-cysteine <=> S-Adenosyl-L-homocysteine + Protein C-terminal S-farnesyl-L-cysteine methyl ester (R04496, EC 2.1.1.100). Catalysed by protein-S-isoprenylcysteine O-methyltransferase: ICMT (112299056).
- Farnesylcysteine => 2-trans,6-trans-Farnesal. Farnesylcysteine + Oxygen + H2O <=> 2-trans,6-trans-Farnesal + L-Cysteine + Hydrogen peroxide (R09562, EC 1.8.3.5, 1.8.3.6). Catalysed by prenylcysteine oxidase / farnesylcysteine lyase: PCYOX1 (112303075).

Modules complete in this genome
- C10-C20 isoprenoid biosynthesis, non-plant eukaryotes (M00367)
- C5 isoprenoid biosynthesis, mevalonate pathway (M00095)
